# Peroxisome - Cyanobium sp. NIES-981
KEGG pathway cyi04146
Organism: Cyanobium sp. NIES-981 (Prokaryotes > Bacteria > Cyanobacteriota > Cyanobium)
Genes are placed on KEGG's reference pathway by orthology. The organism may not use every step.
Class: Cellular Processes > Transport and catabolism

Peroxisomes are essential organelles that play a key role in redox signalling and lipid homeostasis. They contribute to many crucial metabolic processes such as fatty acid oxidation, biosynthesis of ether lipids and free radical detoxification. The biogenesis of peroxisomes starts with the early peroxins PEX3, PEX16 and PEX19 and proceeds via several steps. The import of membrane proteins into peroxisomes needs PEX19 for recognition, targeting and insertion via docking at PEX3. Matrix proteins in the cytosol are recognized by peroxisomal targeting signals (PTS) and transported to the docking complex at the peroxisomal membrane. Peroxisomes' deficiencies lead to severe and often fatal inherited peroxisomal disorders (PD). PDs are usually classified in two groups. The first group is disorders of peroxisome biogenesis which include Zellweger syndrome, and the second group is single peroxisomal enzyme deficiencies.

## Genes
* CBM981_2758: Long-chain-fatty-acid--CoA ligase [K01897; EC 6.2.1.3]
* CBM981_0647: Serine:pyruvate/alanine:glyoxylate aminotransferase [K00830; EC 2.6.1.44, 2.6.1.45, 2.6.1.51]
* icd (CBM981_2234): Isocitrate dehydrogenase [NADP] [K00031; EC 1.1.1.42]
* sodM (CBM981_0942): Superoxide dismutase [K04564; EC 1.15.1.1]
* sodB (CBM981_2754): superoxide dismutase, Fe [K04564; EC 1.15.1.1]
